MapMan bin: Photosynthesis > photophosphorylation > photosystem I > PS-I complex > component PsaF
Species: Cenchrus purpureus
Database: MapMan bin assignment (PLAZA 5.0)
Identifier: 1.1.4.2.6
Parent bin: Photosynthesis > photophosphorylation > photosystem I > PS-I complex

Genes assigned to this bin (2):
- GWHGAORA019833
- GWHGAORA050732
